MapMan bin: Phytohormone action > jasmonic acid > biosynthesis > oxophytodienoate reductase (OPR3)
Species: Carica papaya
Database: MapMan bin assignment (PLAZA 5.0)
Identifier: 11.7.1.6
Parent bin: Phytohormone action > jasmonic acid > biosynthesis

Genes assigned to this bin (1):
- Cpa.g.sc28.58
